# WRKY11 targets

Organism: Arabidopsis thaliana
Source: PlantRegMap
Method: promoter scan with the factor's binding motif, no further support

Genes with the motif in their promoter (515):
AT3G47090, SCRL12, AT3G22000, AT4G32680, RGXT2, AT5G36925, AT1G34050, AT5G39090, AT3G08920, AT4G17250, AT5G08690, ARFD1B, AT5G19230, RPM1, AT1G10180, AT1G56540, AT5G55132, AT4G20620, CBL7, CYP81D7, SDH2-3, AT2G33910, CYCT1;3, AT1G53350, AT3G13228,
AT5G37210, AT1G53635, AT4G18460, AT3G14740, AT5G51410, CYT1, AT2G30840, MC2, NAC062, AT1G30910, AT4G20530, AT5G14995, AT1G28930, AT3G45180, AT1G22570, EMB3137, TUA4, AT4G20540, MIR173, CYP76C4, ARF1, CAT8, AT1G48080, AT1G28750, AT2G06025,
EDA3, AT2G15327, AT1G29179, AT4G13130, AT4G20590, AT3G45450, EPC1, AT1G28800, AT1G19390, AT3G22053, AT1G71170, FH19, RPL12-C, CYP705A2, AT4G17486, PP2-A3, AT2G33970, AT1G45236, AT2G28970, AT1G76120, AT5G33330, AT2G30660, AT4G11630, AT1G07473, HB26,
WRKY19, AT2G21850, AT4G20580, AT3G59695, SRS2, AT4G20680, AT1G02410, AT1G61400, MLO14, AT1G28850, AT3G50845, SIG2, AT5G18360, MIR407, AT4G16162, AT1G77122, AT5G44910, AT1G28940, AT3G51340, AT3G06880, AT5G14020, AT1G63740, AT2G22030, CAF1b, AT3G44718,
AT5G56770, AT3G58600, AT4G23515, AT1G55430, SAE2, E2F1, PROPEP3, AT2G36255, AT3G21990, AT5G40510, AT3G62080, AT5G51380, AT3G60790, AT3G12040, AT3G18790, AT3G54925, PDE334, emb1513, PP2-B5, CAT2, AT3G09490, ATSAC1B, AT5G55600, ADR1-L1, sks4,
LHCB3, AT5G51270, AT5G27020, AT1G53370, PRL, SCPL19, AT3G17070, AT5G55610, AT5G48780, AT3G44400, AT5G19221, AT1G21670, AT2G19060, AT1G69980, AT4G31650, AT4G20630, CYP81D3, AT3G27416, AT2G27590, AT5G25450, AT1G14820, HAG2, AT5G09630, AT1G35625, AT4G30150,
AT3G08910, AT2G28270, AT1G45229, AT4G20610, AT1G53325, AT1G63750, AT2G46915, AT3G25510, MORF4, AT5G25440, ABCI12, AT4G26550, PPI2, AT2G21550, AT1G28990, CYCD2;1, AT3G48070, AT4G33620, AT1G61460, AT2G27780, UPS5, AT3G04854, MVD1, CRK34, AT1G45240,
OASA2, AT3G25400, PUP8, RLP9, CYP705A22, CYP705A12, GAUT6, AT5G48440, AT5G11500, TAS1C, AT1G65486, AT5G28320, AT2G35810, AT1G24485, AT1G28840, AT1G56180, AT1G22330, AT1G28860, HCF153, AT1G54200, AT5G19750, AT2G31425, AT1G72060, AT1G45015, EMB3127,
HEMG2, TOM22-V, CYP705A33, AT4G36660, AT4G11393, PUB14, AT2G01560, AT5G07650, AT5G20660, AT1G16225, AT1G59171, AT5G05400, LOV1, AT5G16170, AT1G24240, FLA14, AT1G02405, WRKY15, AT3G01740, AT2G19802, AT3G51440, AT1G64680, AT1G51823, AT2G14635, LIL3:1,
AT1G27890, AT5G63040, AT1G28740, BIA1, AT1G31220, AT5G07770, AT1G28950, AT4G20650, AT1G50180, AT3G43890, AT5G35930, AT5G15000, LCR39, AT3G50210, AT1G66090, AT5G08450, ckl4, CARA, AT1G55980, AT5G41280, AT5G58720, LUL3, AT5G60320, AT4G20640, AT5G54370,
CYP705A9, SUMO3, AT3G12050, AT2G16530, AT1G53625, CYP71A14, AT4G20600, MRPL11, AT1G33900, PDE149, AT5G08460, LACS4, AT3G60180, SCRL21, KAC1, AT3G27420, AT2G33940, CYP705A13, AT1G61353, TPR1, LUH, RTL1, AT5G24940, AT1G52440, HCEF1,
WAKL4, KCS7, AT1G27180, PEP7, UGT71D1, AT2G29220, DG1, TOP3A, AT1G28900, AT5G44585, CYCA3;4, AT3G55410, AT2G16595, AT1G22550, EMB3144, AT2G04680, HAOX1, AT4G03460, EDS1, NUDT5, TI1, AT3G50860, CHR17, EMB3147, AT1G63230,
AGP26, MLO6, NRPB10, AT2G07787, UGT72B3, AT4G34880, AT1G28510, GLOX1, AT5G60760, AT5G24040, AT4G02320, AT2G10537, KAT3, AT2G31862, AT1G72950, SCRL19, BPEp, AT1G63530, AT1G44020, AT5G22560, AT5G40860, AT2G19796, AT1G33612, NUDX27, AT3G51330,
AT2G20562, AGL66, AT4G20670, AT1G28790, COPT5, AT5G39250, ETG1, AT1G69900, AT2G33890, AT5G25270, MAPKKK14, AT4G13860, AT3G22030, HEXO1, AT2G43220, AT1G07476, AT1G55440, CYP705A8, HVA22C, RLP36, AT4G20550, AT1G02610, AT3G23325, AT1G05575, AT5G39850,
AT3G49540, AT4G22850, AT5G51180, AT2G41810, AT2G38550, AT5G25970, AT3G12650, AT3G20380, AT1G30540, AT3G52105, AT4G16195, AT1G65481, AT2G40113, emb2739, FUT10, AT2G37680, AT4G16500, AT5G47980, AT3G46170, CER2, AT4G34180, XEG113, ATMND1, AT3G13500, AT5G45000,
SEC14, AT1G48220, AT3G22060, AT1G59950, AT3G07510, AT5G04730, AT1G10340, UMAMIT37, COAB, AT5G11880, NodGS, LOL2, AT1G12400, AT3G14140, AT4G20560, CYP705A25, AT3G09480, AT1G12030, EDA11, AT1G65483, AT2G21480, AT1G33880, AT1G65500, AT5G61470, AT4G32360,
ALF5, AT3G57700, AT5G48770, AT5G52815, AT4G18465, AT1G72860, MKS1, AT1G23510, PP2-B2, AT5G06480, AT4G00955, SPT42, AT5G38210, AT1G28830, HLECRK, AT3G15357, AGO4, PRX52, LECRKA4.1, AT1G61470, AT1G53366, FCLY, GLB3, AT2G28990, AT1G78190,
AT3G47110, CYP704A2, AT5G43960, AT5G06190, AT1G30720, AT2G45500, AT1G16930, AT4G28380, AT3G27845, LPA1, OTP86, FKF1, GATA14, AT1G14960, AT4G22980, AT5G59680, AT3G47050, AT1G31080, AT5G53910, AT2G32170, ABCG42, AT5G35510, PH1, AT4G12010, AT2G33847,
APRL5, AT3G55252, AT3G63360, AT1G45246, AT1G30550, AT3G05730, AT4G08360, PP2-B6, AT3G57480, CARB, AT5G38610, RLP15, AT3G52710, AT5G46260, AT1G72870, CRK11, AT1G53330, BPS3, AT1G45238, AT1G15810, AT1G65850, AT5G66390, AT1G18335, AT2G04090, AT3G17225,
AT3G58610, AT3G46140, AT1G49790, AT1G66780, AT4G15070, AT3G01730, AT1G53633, FBH1, AT1G58808, ACO2, AT5G18630, AT5G36930, AT5G27010, AT1G45242, ACLA-1, AT1G33250, AT1G48070, AT2G45920, AT5G28295, MS2, DAR6, AT5G66240, UBC33, MOT1, RL5,
AT5G46780, AT1G02360, AT1G53610, EDA8, AT3G46690, AT5G39770, AT4G20570, CRK10, AT1G19430, AT5G59500, AT1G33610, POLA2, AT4G17520, AT5G03944, AT1G71910

Transcription factor gene: AT4G31550
Family: WRKY
Product: WRKY DNA-binding protein 11
